Gluconeogenesis in Drosophila erecta

Class: Carbohydrate biosynthesis. Proteins placed by automatic annotation (unreviewed entries).

Member: fructose-bisphosphatase (EC 3.1.3.11). Genes: Dere\GG21609 (Dere_GG21609, B3NL34)
  beta-D-fructose 1,6-bisphosphate + H2O = beta-D-fructose 6-phosphate + phosphate [RHEA:11064]
Member: triose-phosphate isomerase (EC 5.3.1.1). Genes: Dere\GG11962 (Dere_GG11962, B3P7Y1)
  D-glyceraldehyde 3-phosphate = dihydroxyacetone phosphate [RHEA:18585]
Member: pyruvate carboxylase (EC 6.4.1.1). Genes: Dere\GG25254 (Dere_GG25254, B3N6U9)
  hydrogencarbonate + pyruvate + ATP = oxaloacetate + ADP + phosphate + H(+) [RHEA:20844]
